Organism: Kyrpidia spormannii. Proteins placed by automatic annotation (unreviewed entries).

Sub-pathway: 2-hydroxy-3-oxobutyl phosphate from D-ribulose 5-phosphate
Step 1 of 1: 3,4-dihydroxy-2-butanone-4-phosphate synthase (EC 4.1.99.12); GTP cyclohydrolase II (EC 3.5.4.25). Genes: ribBA (CVV65_07290, A0A2K8N5Z7)
  D-ribulose 5-phosphate = (2S)-2-hydroxy-3-oxobutyl phosphate + formate + H(+) [RHEA:18457]
  GTP + 4 H2O = 2,5-diamino-6-hydroxy-4-(5-phosphoribosylamino)-pyrimidine + formate + 2 phosphate + 3 H(+) [RHEA:23704]

Sub-pathway: 5-amino-6-(D-ribitylamino)uracil from GTP
Step 2 of 4: diaminohydroxyphosphoribosylaminopyrimidine deaminase (EC 3.5.4.26); 5-amino-6-(5-phosphoribosylamino)uracil reductase (EC 1.1.1.193). Genes: ribD (CVV65_07280, A0A2K8NDL6)
  2,5-diamino-6-hydroxy-4-(5-phosphoribosylamino)-pyrimidine + H2O + H(+) = 5-amino-6-(5-phospho-D-ribosylamino)uracil + NH4(+) [RHEA:21868]
  5-amino-6-(5-phospho-D-ribitylamino)uracil + NADP(+) = 5-amino-6-(5-phospho-D-ribosylamino)uracil + NADPH + H(+) [RHEA:17845]

Sub-pathway: riboflavin from 2-hydroxy-3-oxobutyl phosphate and 5-amino-6-(D-ribitylamino)uracil
Step 1 of 2: 6,7-dimethyl-8-ribityllumazine synthase (EC 2.5.1.78). Genes: ribH (COOX1_1584, A0A2K8NAX9)
  (2S)-2-hydroxy-3-oxobutyl phosphate + 5-amino-6-(D-ribitylamino)uracil = 6,7-dimethyl-8-(1-D-ribityl)lumazine + phosphate + 2 H2O + H(+) [RHEA:26152]

Pathway: riboflavin biosynthesis (cofactor biosynthesis) in Kyrpidia spormannii.
